One subsystem of AGORA2 Arthrobacter castelli DSM 16402, a genome-scale metabolic model of Arthrobacter castelli DSM 16402, version 2.01: 12 reactions and 14 genes.

reaction | equation | compartment | EC | gene rule | PMID
3-deoxy-D-arabino-heptulosonate 7-phosphate synthetase | D-Erythrose 4-phosphate + Water + Phosphoenolpyruvate => 2-Dehydro-3-deoxy-D-arabino-heptonate 7-phosphate + hydrogenphosphate | cytosol | 4.1.2.15 | unknown genes and g.207043.CDS.2544 | -
3-dehydroquinate synthase | 2-Dehydro-3-deoxy-D-arabino-heptonate 7-phosphate => 3-Dehydroquinate + hydrogenphosphate | cytosol | 4.2.3.4 | g.207043.CDS.85 | -
3-dehydroquinate dehydratase, irreversible | 3-Dehydroquinate => 3-Dehydroshikimate + Water | cytosol | 4.2.1.10 | g.207043.CDS.2595 | -
shikimate dehydrogenase | 3-Dehydroshikimate + proton + Nicotinamide adenine dinucleotide phosphate - reduced <=> Nicotinamide adenine dinucleotide phosphate + Shikimate | cytosol | 1.1.1.25 | (g.207043.CDS.458 or g.207043.CDS.9) or g.207043.CDS.1714 | -
shikimate kinase | ATP + Shikimate => ADP + proton + Shikimate 5-phosphate | cytosol | 2.7.1.71 | g.207043.CDS.711 | -
3-phosphoshikimate 1-carboxyvinyltransferase | Phosphoenolpyruvate + Shikimate 5-phosphate <=> 5-O-(1-Carboxyvinyl)-3-phosphoshikimate + hydrogenphosphate | cytosol | 2.5.1.19 | g.207043.CDS.3932 | -
chorismate synthase | 5-O-(1-Carboxyvinyl)-3-phosphoshikimate => chorismate + hydrogenphosphate | cytosol | 4.2.3.5 | g.207043.CDS.139 | -
L-arogenate:2-oxoglutarate aminotransferase | L-Arogenate + Oxaloacetate <=> L-aspartate + Prephenate | cytosol | 2.6.1.57 | g.207043.CDS.2562 | -
prephenate dehydratase | proton + Prephenate => Carbon dioxide + Water + keto-phenylpyruvate | cytosol | 4.2.1.51 | g.207043.CDS.4194 | -
Phenylalanine Transaminase | 2-Oxoglutarate + L-phenylalanine <=> L-glutamate + keto-phenylpyruvate | cytosol | 2.6.1.1, 2.6.1.42, 2.6.1.5, 2.6.1.57, 2.6.1.58, 2.6.1.9 | g.207043.CDS.2562 and g.207043.CDS.3103 | -
Phenylpyruvate:Oxygen Oxidoreductase (Hydroxylating, Decarboxylating) | O2 + keto-phenylpyruvate => 2-Hydroxyphenylacetate + Carbon dioxide | cytosol | 1.13.11.27 | g.207043.CDS.1874 or g.207043.CDS.1874 | -
Phenylacetate Coenzyme A Ligase | ATP + Coenzyme A + phenylacetate => AMP + phenylacetyl-CoA(4-) + Diphosphate | cytosol | 6.2.1.30 | g.207043.CDS.705 | -

Subsystem: Phenylalanine metabolism